Organism: Vitis vinifera. Proteins placed by automatic annotation (unreviewed entries).

Member: glycine hydroxymethyltransferase (EC 2.1.2.1). Genes: VIT_04s0008g00770 (D7STM0), VIT_00s0211g00070 (D7T5B6), VIT_00s0211g00090 (D7T5B8), VIT_00s0211g00100 (D7T5B9), VIT_00s0211g00160 (D7T5C3), VIT_05s0029g00310 (F6GWF3), VIT_18s0001g07960 (F6GZK4), VIT_18s0001g04340 (F6H0N8), VIT_12s0034g02380 (F6H906), VIT_00s0211g00080 (F6HCS8)
  (6R)-5,10-methylene-5,6,7,8-tetrahydrofolate + glycine + H2O = (6S)-5,6,7,8-tetrahydrofolate + L-serine [RHEA:15481]
Member: methylenetetrahydrofolate reductase (NADH) (EC 1.5.1.54); methylenetetrahydrofolate reductase [NAD(P)H] (EC 1.5.1.20). Genes: VIT_15s0024g00070 (F6I5I7)
  (6S)-5-methyl-5,6,7,8-tetrahydrofolate + NAD(+) = (6R)-5,10-methylene-5,6,7,8-tetrahydrofolate + NADH + H(+) [RHEA:19821]
Member: formate--tetrahydrofolate ligase (EC 6.3.4.3). Genes: VIT_06s0004g01160 (F6GUF4)
  (6S)-5,6,7,8-tetrahydrofolate + formate + ATP = (6R)-10-formyltetrahydrofolate + ADP + phosphate [RHEA:20221]
Other members. Genes: VIT_00s0211g00120 (A0ACM8QKZ0)

Pathway: tetrahydrofolate interconversion (one-carbon metabolism) in Vitis vinifera.
